AMP biosynthesis via de novo pathway in Shouchella clausii KSM-K16

Class: Purine metabolism. Proteins placed by automatic annotation (unreviewed entries).

Sub-pathway: AMP from IMP
Step 2 of 2: adenylosuccinate lyase (EC 4.3.2.2). Genes: purB (ABC1026, Q5WJ90)
  N(6)-(1,2-dicarboxyethyl)-AMP = fumarate + AMP [RHEA:16853]
  (2S)-2-[5-amino-1-(5-phospho-beta-D-ribosyl)imidazole-4-carboxamido]succinate = 5-amino-1-(5-phospho-beta-D-ribosyl)imidazole-4-carboxamide + fumarate [RHEA:23920]
